One subsystem of EMBL GEMs Azohydromonas australica DSM 1124, a genome-scale metabolic model of Azohydromonas australica DSM 1124: 7 reactions and 1 gene.
The model file names no subsystems; reactions are grouped by the subsystem or pathway that their identifiers have in BiGG, VMH, KEGG or MetaCyc, so a group may be only a fragment of its pathway.

- O2 + Ethanesulfonate + Flavin mononucleotide reduced -> Acetaldehyde + FMN + H+ + H2O + Sulfite in the cytosol. FMN dependent monooxygenase  ethanesulfonate, encoded by WP_029001142.1.
- Methanesulfonate + O2 + Flavin mononucleotide reduced -> Formaldehyde + FMN + H+ + H2O + Sulfite in the cytosol. FmnRD dependent monooxygenase  methanesulfonate, encoded by WP_029001142.1.
- O2 + Butanesulfonate + Flavin mononucleotide reduced -> Butanal + FMN + H+ + H2O + Sulfite in the cytosol. FMN dependent monooxygenase  butanesulfonate, encoded by WP_029001142.1.
- O2 + Flavin mononucleotide reduced + Hexanesulfonate -> FMN + H+ + H2O + Sulfite + Hexanal in the cytosol. FMN dependent monooxygenase  hexanesulfonate, encoded by WP_029001142.1.
- O2 + Taurine + Flavin mononucleotide reduced -> FMN + H+ + H2O + Sulfite + Aminoacetaldehyde in the cytosol. FMN dependent monooxygenase  taurine, encoded by WP_029001142.1.
- O2 + Flavin mononucleotide reduced + Sulfoacetate -> FMN + Glyoxylate + H+ + H2O + Sulfite in the cytosol. FMN dependent monooxygenase  sulfoacetate, encoded by WP_029001142.1.
- O2 + Flavin mononucleotide reduced + Isethionate -> FMN + Glycolaldehyde + H+ + H2O + Sulfite in the cytosol. FMN dependent monooxygenase  isethionate, encoded by WP_029001142.1.

Subsystem: Phosphate and sulfur